Glycerophospholipid metabolism in Acidovorax temperans

Class: Membrane lipid metabolism. Proteins placed by automatic annotation (unreviewed entries).

Member: glycerol-3-phosphate dehydrogenase [NAD(P)(+)] (EC 1.1.1.94); glycerol-3-phosphate dehydrogenase (NAD(+)) (EC 1.1.1.8). Genes: gpsA (RP29_13755, A0A0D7K7M7)
  sn-glycerol 3-phosphate + NAD(+) = dihydroxyacetone phosphate + NADH + H(+) [RHEA:11092]
  sn-glycerol 3-phosphate + NADP(+) = dihydroxyacetone phosphate + NADPH + H(+) [RHEA:11096]
